RNA polymerase in Tsuneonella mangrovi C9-11

Genome GCF_002269345.1 (Alphaproteobacteria); 7 of 16 orthologous groups present.

- RpoA, DNA-directed RNA polymerase, alpha subunit/40 kD subunit (COG0202): CJO11_RS05465 (WP_095011810.1, 350 aa)
- RpoB, DNA-directed RNA polymerase, beta subunit/140 kD subunit (COG0085): CJO11_RS07185 (WP_095012101.1, 1398 aa)
- RpoC, DNA-directed RNA polymerase, beta' subunit/160 kD subunit (COG0086): CJO11_RS07175 (WP_095012100.1, 1446 aa)
- RpoD, DNA-directed RNA polymerase, sigma subunit (sigma70/sigma32) (COG0568): CJO11_RS00875 (WP_095011014.1, 678 aa), CJO11_RS12160 (WP_205651075.1, 304 aa)
- RpoE, DNA-directed RNA polymerase specialized sigma subunit, sigma24 family (COG1595): CJO11_RS05665 (WP_095011844.1, 266 aa), CJO11_RS05680 (WP_095011847.1, 203 aa), CJO11_RS10475 (WP_095012667.1, 163 aa), CJO11_RS11060 (WP_095012759.1, 176 aa)
- RpoN, DNA-directed RNA polymerase specialized sigma subunit, sigma54 homolog (COG1508): CJO11_RS07365 (WP_095012134.1, 488 aa)
- RpoZ, DNA-directed RNA polymerase, subunit K/omega (COG1758): CJO11_RS04855 (WP_095011703.1, 114 aa)
Not found in this genome: RpoE (COG3343), RpoEps (COG5503), RpoF (COG1460), FliA (COG1191), RPB5 (COG2012), RPB7 (COG1095), RPB9 (COG1594), RPB11 (COG1761), RPC10 (COG1996)
